Cytokinins 9-N-glucoside biosynthesis

Organism: Dioscorea rotundata
Source: Plant Reactome R-DRO-1119375; GO: cytokinin biosynthetic process (GO:0009691)

Inferred computationally, by protein orthology, from the curated rice pathway; names of forms and residue numbers follow that pathway's proteins.

Part of: Hormone signaling, transport, and metabolism

Steps (the source gives no order):

Step 1. trans-zeatin+UDP-D-glucose->trans-zeatin-9-N-glucoside+UDP
trans-zeatin + UDP-Glc => trans-zeatin-9-N-glucoside + UDP
Takes place in: cytosol
Where:
  UDP-Glc = UDP-alpha-D-glucose(2-)
  trans-zeatin-9-N-glucoside = 9-(alpha-D-glucosyl)-trans-zeatin

Step 2. dihydrozeatin+UDP-D-glucose->dihydrozeatin-9-N-glucoside+UDP
dihydrozeatin + UDP-Glc => dihydrozeatin-9-N-glucoside + UDP
Takes place in: cytosol
Where:
  dihydrozeatin-9-N-glucoside = 9-(alpha-D-glucosyl)dihydrozeatin

Step 3. isopentenyladenine+UDP-D-glucose->isopentenyladenine-9-N-glucoside+UDP
isopentenyladenine + UDP-Glc => isopentenyladenine-9-N-glucoside + UDP
Takes place in: cytosol
Enzyme or catalyst: Homologues of flavonol-3-O-glycoside-7-O-glucosyltransferase 1 (LOC_OS01G08090.1), hexosyltransferase activity (EC 2.4.1)
Where:
  isopentenyladenine = N(6)-dimethylallyladenine
  isopentenyladenine-9-N-glucoside = 9-(alpha-D-glucosyl)-N(6)-isopentenyladenine
  Homologues of flavonol-3-O-glycoside-7-O-glucosyltransferase 1 (LOC_OS01G08090.1) = any of LOC120281270, DRNTG_08457

Step 4. benzyladenine+UDP-D-glucose->benzyladenine-9-N-glucoside+UDP
benzyladenine + UDP-Glc => benzyladenine-9-N-glucoside + UDP
Takes place in: cytosol
Where:
  benzyladenine = N-benzyladenine
  benzyladenine-9-N-glucoside = N-benzyl-9-(alpha-D-glucosyl)adenine

Step 5. kinetin+UDP-D-glucose->kinetin-9-N-glucoside+UDP
kinetin + UDP-Glc => kinetin-9-N-glucoside + UDP
Takes place in: cytosol
Where:
  kinetin-9-N-glucoside = 9-(alpha-D-glucosyl)kinetin

Step 6. cis-zeatin+UDP-D-glucose->cis-zeatin-9-N-glucoside+UDP
cis-zeatin + UDP-Glc => cis-zeatin-9-N-glucoside + UDP
Takes place in: cytosol
Where:
  cis-zeatin-9-N-glucoside = 9-(alpha-D-glucosyl)-cis-zeatin

Members (2): DRNTG_08457, LOC120281270